Spermidine biosynthesis in Arsukibacterium tuosuense

Class: Amine and polyamine biosynthesis. Proteins placed by automatic annotation (unreviewed entries).

Sub-pathway: spermidine from putrescine
Step 1 of 1: spermidine synthase (EC 2.5.1.16). Genes: speE (SAMN06297280_1402, A0A285INE9)
  S-adenosyl 3-(methylsulfanyl)propylamine + putrescine = S-methyl-5'-thioadenosine + spermidine + H(+) [RHEA:12721]
